Alternate Carbon Metabolism in Thermomonas hydrothermalis DSM 14834
Subsystem of EMBL GEMs Thermomonas hydrothermalis DSM 14834, a genome-scale metabolic model of Thermomonas hydrothermalis DSM 14834. It holds 40 reactions and 30 genes.
The model file names no subsystems; reactions are grouped by the subsystem or pathway that their identifiers have in BiGG, VMH, KEGG or MetaCyc, so a group may be only a fragment of its pathway.

1. 5-dehydro-D-gluconate reductase, EC 1.1.1.69
   5-Dehydro-D-gluconate + H+ + NADPH <=> D-Gluconate + NADP+  (cytosol)
   Genes: WP_072755048.1

2. Arabinose-5-phosphate isomerase, EC 5.3.1.13
   D-Ribulose 5-phosphate <=> D-Arabinose 5-phosphate  (cytosol)
   Genes: WP_072755818.1

3. Acetate-CoA ligase (ADP-forming), EC 6.2.1.13
   ATP + CoA + Propionate (n-C3:0) => ADP + Phosphate + Propanoyl-CoA  (cytosol)
   Genes: WP_072755049.1

4. 2-methylcitrate synthase, EC 2.3.3.5
   H2O + Oxaloacetate + Propanoyl-CoA => 2-Methylcitrate + CoA + H+  (cytosol)
   Genes: WP_072755333.1

5. 2-methylcitrate dehydratase, EC 4.2.1.79
   2-Methylcitrate => Cis-2-Methylaconitate + H2O  (cytosol)

6. 2-methylisocitrate dehydratase, EC 4.2.1.99
   Cis-2-Methylaconitate + H2O <=> Methylisocitrate  (cytosol)
   Genes: WP_072754829.1 or WP_072754833.1 or WP_072755064.1

7. Methylisocitrate lyase, EC 4.1.3.30
   Methylisocitrate <=> Pyruvate + Succinate  (cytosol)
   Genes: WP_072755334.1

8. N-acetylmuramate 6-phosphate hydrolase, EC 4.2.1.126
   N-acetylmuramate 6-phosphate + H2O => N-Acetyl-D-glucosamine 6-phosphate + D-Lactate  (cytosol)

9. N-acetylglucosamine-6-phosphate deacetylase, EC 3.5.1.25
   N-Acetyl-D-glucosamine 6-phosphate + H2O => Acetate + D-Glucosamine 6-phosphate  (cytosol)
   Genes: WP_072755710.1

10. Adenosine hydrolase, EC 3.2.2.8
   Adenosine + H2O => Adenine + D-Ribose  (cytosol)
   Genes: WP_072754716.1

11. Ribokinase, EC 2.7.1.15
   ATP + D-Ribose => ADP + H+ + Alpha-D-Ribose 5-phosphate  (cytosol)
   Genes: WP_072755574.1

12. Aldehyde dehydrogenase (phenylacetaldehyde, NAD), EC 1.2.1.5
   H2O + NAD+ + Phenylacetaldehyde <=> 2 H+ + NADH + Phenylacetic acid  (cytosol)
   Genes: WP_072756126.1

13. Aldehyde dehydrogenase (acetaldehyde, NAD), EC 1.2.1.5
   Acetaldehyde + H2O + NAD+ => Acetate + 2 H+ + NADH  (cytosol)
   Genes: WP_072756109.1 or WP_072756126.1

14. Allantoate amidohydrolase, EC 3.5.3.9
   Allantoate + 2 H+ + 2 H2O => CO2 + 2 Ammonium + (-)-Ureidoglycolate  (cytosol)

15. L-fucose isomerase, EC 5.3.1.3
   D Arabinose <=> D-Ribulose  (cytosol)
   Genes: WP_084602416.1

16. 3,5-cyclic-nucleotide phosphodiesterase
   H2O + Cyclic diguanosine monophosphate => H+ + 5-Phosphoguanylyl(3->5)guanosine  (cytosol)
   Genes: WP_072755973.1 or WP_072755999.1 or WP_072756040.1 or WP_084602319.1 or WP_084602382.1

17. Cytidine hydrolase, EC 3.2.2.8
   Cytidine + H2O => Cytosine + D-Ribose  (cytosol)
   Genes: WP_072754716.1

18. 2,4-dihydroxyhept-2-ene-1,7-dioic acid aldolase, EC 4.1.2.52
   2,4-Dihydroxyhept-2-enedioate => Pyruvate + Succinic semialdehyde  (cytosol)

19. D(-)-tartrate dehydratase, EC 4.2.1.81
   D-tartrate => H2O + Oxaloacetate  (cytosol)
   Genes: WP_072754726.1

20. Glycerol-3-phosphate dehydrogenase (NADP), EC 1.1.1.94
   Glycerol 3-phosphate + NADP+ <=> Dihydroxyacetone phosphate + H+ + NADPH  (cytosol)
   Genes: WP_072756171.1

21. Alkaline phosphatase, EC 3.1.3.2
   Dihydroxyacetone phosphate + H2O => Dihydroxyacetone + Phosphate  (cytosol)
   Genes: WP_072754665.1

22. Glycolate oxidase
   Glycolate + Ubiquinone-8 => Glyoxylate + Ubiquinol-8  (cytosol)

23. Glycolate oxidase
   2-Demethylmenaquinone 8 + Glycolate => 2-Demethylmenaquinol 8 + Glyoxylate  (cytosol)

24. Hydroxypyruvate isomerase, EC 5.3.1.22
   Hydroxypyruvate <=> 2-Hydroxy-3-oxopropanoate  (cytosol)

25. Tartronate semialdehyde reductase, EC 1.1.1.60
   2-Hydroxy-3-oxopropanoate + H+ + NADH <=> (R)-Glycerate + NAD+  (cytosol)

26. Hydroxypyruvate reductase (NADH), EC 1.1.1.81
   H+ + Hydroxypyruvate + NADH => (R)-Glycerate + NAD+  (cytosol)
   Genes: WP_072756477.1

27. B-galactosidase, EC 3.2.1.23
   H2O + Lactose => D-Galactose + D-Glucose  (periplasm)
   Genes: WP_084602307.1

28. Maltodextrin glucosidase (maltoheptaose), EC 3.2.1.20
   H2O + Maltoheptaose => D-Glucose + Maltohexaose  (cytosol)
   Genes: WP_072754823.1 or WP_084602387.1

29. Xylose isomerase, EC 5.3.1.5
   D-Glucose <=> D-Fructose  (cytosol)

30. Maltodextrin glucosidase (maltohexaose), EC 3.2.1.20
   H2O + Maltohexaose => D-Glucose + Maltopentaose  (cytosol)
   Genes: WP_072754823.1 or WP_084602387.1

31. Maltodextrin glucosidase (maltopentaose), EC 3.2.1.74
   H2O + Maltopentaose => D-Glucose + Maltotetraose  (cytosol)
   Genes: WP_072754823.1 or WP_084602387.1

32. Maltodextrin glucosidase (maltotetraose)
   H2O + Maltotetraose => D-Glucose + Maltotriose  (cytosol)
   Genes: WP_072754823.1 or WP_084602387.1

33. Maltodextrin glucosidase (maltotriose), EC 3.2.1.20
   H2O + Maltotriose => D-Glucose + Maltose  (cytosol)
   Genes: WP_072754823.1 or WP_084602387.1

34. Methylmalonyl-CoA mutase
   Succinyl-CoA => (S)-Methylmalonyl-CoA  (cytosol)
   Genes: WP_072755751.1

35. Phosphomannomutase, EC 5.4.2.8
   D-Mannose 1-phosphate <=> D-Mannose 6-phosphate  (cytosol)
   Genes: WP_084602380.1

36. Mannose-6-phosphate isomerase, EC 5.3.1.8
   D-Mannose 6-phosphate <=> D-Fructose 6-phosphate  (cytosol)

37. Sucrose hydrolyzing enzyme, EC 3.2.1.48
   H2O + Sucrose => D-Fructose + D-Glucose  (cytosol)
   Genes: WP_072754823.1

38. UDPglucose 4-epimerase, EC 5.1.3.2
   UDPglucose <=> UDPgalactose  (cytosol)
   Genes: WP_072755158.1 or WP_072756348.1

39. Uridine hydrolase, EC 3.2.2.3
   H2O + Uridine => D-Ribose + Uracil  (cytosol)
   Genes: WP_072754716.1

40. 3-methyl-2-oxopentanoate dehydrogenase (ferredoxin)
   (S)-3-Methyl-2-oxopentanoate + CoA + Ferredoxin (oxidized form 4:2) <=> CO2 + H+ + 2-Methylbutanoyl-CoA + Ferredoxin (reduced form 4:2)  (cytosol)